A KEGG organism pathway
Organism: Deinococcus aquaticus (Prokaryotes > Bacteria > Deinococcota > Deinococcus)
Genes are placed on KEGG's reference pathway by orthology. The organism may not use every step.

Reactions:
  Chloroacetaldehyde => Chloroacetic acid. Chloroacetaldehyde + NAD+ + H2O <=> Chloroacetic acid + NADH + H+ (R05286, EC 1.2.1.3). Catalysed by aldehyde dehydrogenase (NAD+): M8445_07205.
  trans-3-Chloroallyl aldehyde => trans-3-Chloroacrylic acid. trans-3-Chloroallyl aldehyde + H2O <=> trans-3-Chloroacrylic acid + 2 H+ (R05237, EC 1.2.1.3). Catalysed by aldehyde dehydrogenase (NAD+): M8445_07205.
  cis-3-Chloroallyl aldehyde => cis-3-Chloroacrylic acid. cis-3-Chloroallyl aldehyde + H2O <=> cis-3-Chloroacrylic acid + 2 H+ (R05238, EC 1.2.1.3). Catalysed by aldehyde dehydrogenase (NAD+): M8445_07205.

Name of this pathway: Chloroalkane and chloroalkene degradation - Deinococcus aquaticus
KEGG pathway daqu00625
Class: Metabolism > Xenobiotics biodegradation and metabolism
